Ttyh3
Organism: Mus musculus (translated from human by orthology)
Identifier: Q6P5F7
Protein name: Protein tweety homolog 3

Regulation collected from pathway and interaction resources:
Nedd4l inhibits Ttyh3 [SIGNOR; PMID 18577513]